One subsystem of Lactobacillus sp. 7_1_47FAA (Tjmoutinho/Lactobacillus), a genome-scale metabolic model of Lactobacillus sp.: 4 reactions and 1 gene.
The model file names no subsystems; reactions are grouped by the subsystem or pathway that their identifiers have in BiGG, VMH, KEGG or MetaCyc, so a group may be only a fragment of its pathway.

reaction | equation | compartment | EC | gene rule | PMID
chenodeoxycholoyltaurine amidohydrolase | H2O + Taurochenodeoxycholate <-> Taurine + Chenodiol | cytosol | 3.5.1.24, 3.5.1.74 | 665945_._3_._peg_._381 | -
Taurocholate amidohydrolase | H2O + Taurocholate <-> Taurine + Cholate | cytosol | 3.5.1.24 | 665945_._3_._peg_._381 | -
Glycocholate amidohydrolase | H2O + Glycocholate <-> Glycine + Cholate | cytosol | 3.5.1.24 | 665945_._3_._peg_._381 | -
Glycochenodeoxycholate amidohydrolase | H2O + Glycochenodeoxycholate <-> Glycine + Chenodiol | cytosol | 3.5.1.24 | 665945_._3_._peg_._381 | -

Subsystem: Primary bile acid biosynthesis